Glyoxylate cycle in Actinidia rufa

Class: Carbohydrate metabolism. Proteins placed by automatic annotation (unreviewed entries).

Sub-pathway: (S)-malate from isocitrate
Step 1 of 2: isocitrate lyase (EC 4.1.3.1). Genes: Acr_12g0000130 (A0A7J0FFK1), Acr_12g0000160 (A0A7J0FFN5)
  D-threo-isocitrate = glyoxylate + succinate [RHEA:13245]
Step 2 of 2: malate synthase (EC 2.3.3.9). Genes: Acr_19g0008180 (A0A7J0GAV3), Acr_23g0003310 (A0A7J0GM96)
  glyoxylate + acetyl-CoA + H2O = (S)-malate + CoA + H(+) [RHEA:18181]
